EMBL GEMs Shimazuella kribbensis DSM 45090: Arginine and proline metabolism
Organism: Shimazuella kribbensis DSM 45090
26 reactions and 28 genes.
The model file names no subsystems; reactions are grouped by the subsystem or pathway that their identifiers have in BiGG, VMH, KEGG or MetaCyc, so a group may be only a fragment of its pathway.

reaction | equation | compartment | EC | gene rule | PMID
Acetylornithine transaminase | N2-Acetyl-L-ornithine + 2-Oxoglutarate <=> N-Acetyl-L-glutamate 5-semialdehyde + L-Glutamate | cytosol | 2.6.1.11 | WP_028776777.1 or WP_028778379.1 | -
N-acetyl-g-glutamyl-phosphate reductase | N-Acetyl-L-glutamate 5-semialdehyde + Nicotinamide adenine dinucleotide phosphate + Phosphate <=> N-Acetyl-L-glutamyl 5-phosphate + H+ + Nicotinamide adenine dinucleotide phosphate - reduced | cytosol | 1.2.1.38 | WP_028778382.1 | -
N-acetylornithine deacetylase | N-Acetyl-L-glutamate 5-semialdehyde + H2O => Acetate + L-Glutamate 5-semialdehyde | cytosol | - | - | -
L-glutamate 5-semialdehyde dehydratase (spontaneous) | L-Glutamate 5-semialdehyde => 1-Pyrroline-5-carboxylate + H+ + H2O | cytosol | - | none (spontaneous) | -
1-pyrroline-5-carboxylate dehydrogenase | 1-Pyrroline-5-carboxylate + 2 H2O + Nicotinamide adenine dinucleotide => L-Glutamate + H+ + Nicotinamide adenine dinucleotide - reduced | cytosol | 1.5.1.12 | WP_028777893.1 | -
N-acetylglutamate synthase | Acetyl-CoA + L-Glutamate => N-Acetyl-L-glutamate + Coenzyme A + H+ | cytosol | 2.3.1.1 | WP_028778381.1 | -
Acetylglutamate kinase | N-Acetyl-L-glutamate + ATP => N-Acetyl-L-glutamyl 5-phosphate + ADP | cytosol | 2.7.2.8 | WP_037465516.1 | -
Glutamate 5-kinase | ATP + L-Glutamate => ADP + L-Glutamate 5-phosphate | cytosol | 2.7.2.11 | WP_037464348.1 | -
Glutamate-5-semialdehyde dehydrogenase | L-Glutamate 5-phosphate + H+ + Nicotinamide adenine dinucleotide phosphate - reduced => L-Glutamate 5-semialdehyde + Nicotinamide adenine dinucleotide phosphate + Phosphate | cytosol | 1.2.1.41 | WP_028776698.1 | -
Pyrroline-5-carboxylate reductase | 1-Pyrroline-5-carboxylate + 2 H+ + Nicotinamide adenine dinucleotide phosphate - reduced => Nicotinamide adenine dinucleotide phosphate + L-Proline | cytosol | 1.5.1.2 | WP_051272079.1 | -
Proline dehydrogenase | Flavin adenine dinucleotide oxidized + L-Proline => 1-Pyrroline-5-carboxylate + Flavin adenine dinucleotide reduced + H+ | cytosol | 1.5.99.8 | WP_028777894.1 | -
Adenosylmethionine decarboxylase | S-Adenosyl-L-methionine + H+ => S-Adenosylmethioninamine + CO2 | cytosol | 4.1.1.50 | WP_028775537.1 or WP_037465206.1 | -
Spermidine synthase | S-Adenosylmethioninamine + Putrescine => 5-Methylthioadenosine + H+ + Spermidine | cytosol | 2.5.1.16 | WP_028778006.1 or WP_028778223.1 | -
Methylthioadenosine nucleosidase | 5-Methylthioadenosine + H2O => 5-Methylthio-D-ribose + Adenine | cytosol | 3.2.2.9 | WP_037465375.1 | -
5-methylthioribose kinase | 5-Methylthio-D-ribose + ATP => ADP + H+ + 5-Methylthio-5-deoxy-D-ribose 1-phosphate | cytosol | 2.7.1.100 | WP_028775422.1 | -
5-methylthioribose-1-phosphate isomerase | 5-Methylthio-5-deoxy-D-ribose 1-phosphate <=> 5-Methylthio-5-deoxy-D-ribulose 1-phosphate | cytosol | 5.3.1.23 | WP_028775423.1 | -
5-Methylthio-5-deoxy-D-ribulose 1-phosphate dehydratase | 5-Methylthio-5-deoxy-D-ribulose 1-phosphate => H2O + 2,3-diketo-5-methylthio-1-phosphopentane | cytosol | 4.2.1.109 | WP_028775418.1 | -
Carbamoyl-phosphate synthase (glutamine-hydrolysing) | 2 ATP + L-Glutamine + H2O + Bicarbonate => 2 ADP + Carbamoyl phosphate + L-Glutamate + 2 H+ + Phosphate | cytosol | 6.3.5.5 | WP_028777082.1 and WP_051271610.1 | -
Ornithine carbamoyltransferase | Carbamoyl phosphate + Ornithine <=> L-Citrulline + H+ + Phosphate | cytosol | 2.1.3.3 | WP_028778166.1 | -
Argininosuccinate synthase | L-Aspartate + ATP + L-Citrulline => AMP + N(omega)-(L-Arginino)succinate + H+ + Diphosphate | cytosol | 6.3.4.5 | WP_028776661.1 | -
Argininosuccinate lyase | N(omega)-(L-Arginino)succinate <=> L-Arginine + Fumarate | cytosol | 4.3.2.1 | WP_028776662.1 | -
Arginine decarboxylase | L-Arginine + H+ => Agmatine + CO2 | cytosol | 4.1.1.19 | WP_028775454.1 or WP_051271833.1 | -
Agmatinase | Agmatine + H2O => Putrescine + Urea | cytosol | 3.5.3.11 | WP_028778222.1 | -
Ornithine cyclodeaminase | Ornithine => Ammonium + L-Proline | cytosol | 4.3.1.12 | WP_028778312.1 | -
Ornithine Decarboxylase | H+ + Ornithine => CO2 + Putrescine | cytosol | 4.1.1.17 | WP_051271833.1 | -
Ornithine transaminase | 2-Oxoglutarate + Ornithine => L-Glutamate + L-Glutamate 5-semialdehyde | cytosol | 2.6.1.13 | WP_028776271.1 or WP_028776777.1 | -

Genes: WP_037465516.1, WP_028778381.1, WP_028776777.1, WP_028778379.1, WP_028775537.1, WP_037465206.1, WP_028778222.1, WP_028778382.1, WP_028775454.1, WP_051271833.1, WP_028776662.1, WP_028776661.1, WP_028777082.1, WP_051271610.1, WP_028776698.1, WP_037464348.1, WP_028775418.1, WP_037465375.1, WP_028775423.1, WP_028775422.1, WP_028778166.1, WP_028778312.1, WP_028776271.1, WP_028777893.1, WP_051272079.1, WP_028777894.1, WP_028778006.1, WP_028778223.1